Transcriptional Regulation by E2F6

Organism: Sus scrofa
Source: Reactome R-SSC-8953750; GO: negative regulation of G0 to G1 transition (GO:0070317)

Inferred computationally, by protein orthology, from the curated human pathway; names of forms and residue numbers follow that pathway's proteins.

PMID: 9689056, 9501179, 23954429, 12101104, 27160911, 15574595, 21596310, 12909625, 12004135, 9704927

Parent pathway: Generic Transcription Pathway

Steps, following the curated links (steps without a link are placed after those that make their inputs):

Reaction 1: E2F6 binds TFDP1
Reaction: TFDP1 + E2F6 → E2F6:TFDP1
Compartment: nucleoplasm
Where:
  E2F6:TFDP1 = complex of TFDP1, E2F6
PMID: 9689056, 9501179, 12004135, 9704927
Followed by: step 5, step 8, step 2

Reaction 2: E2F6:TFDP1 binds to MGA:MAX
Reaction: MGA:MAX + E2F6:TFDP1 → E2F6:TFDP1:MGA:MAX
Compartment: nucleoplasm
Where:
  MGA:MAX = complex of MAX, MGA
  E2F6:TFDP1:MGA:MAX = complex of MGA:MAX, E2F6:TFDP1
PMID: 12004135
Followed by: step 3

Reaction 3: EHMT1:EHMT2 complex binds E2F6.com-1 core
Reaction: EHMT1:EHMT2 + E2F6:TFDP1:MGA:MAX → E2F6:TFDP1:MGA:MAX:EHMT1:EHMT2
Compartment: nucleoplasm
Where:
  EHMT1:EHMT2 = complex of EHMT2, EHMT1
  E2F6:TFDP1:MGA:MAX:EHMT1:EHMT2 = complex of EHMT1:EHMT2, E2F6:TFDP1:MGA:MAX
PMID: 12004135
Followed by: step 4

Reaction 4: CBX3 and PRC1.6 associate with E2F6.com-1
Reaction: E2F6:TFDP1:MGA:MAX:EHMT1:EHMT2 + CBX3 + PRC1.6 (PCGF6:L3MBTL2:RING1,RNF2:YAF2) → E2F6:TFDP1:MGA:MAX:EHMT1:EHMT2:CBX3:PRC1.6
Compartment: nucleoplasm
Where:
  PRC1.6 (PCGF6:L3MBTL2:RING1,RNF2:YAF2) = complex of L3MBTL2, RING1,RNF2, PCGF6, YAF2
  RING1,RNF2 = any of RING1, RNF2
  E2F6:TFDP1:MGA:MAX:EHMT1:EHMT2:CBX3:PRC1.6 = complex of E2F6:TFDP1:MGA:MAX:EHMT1:EHMT2, CBX3, PRC1.6 (PCGF6:L3MBTL2:RING1,RNF2:YAF2)
PMID: 12004135

Reaction 5: E2F6:TFDP1 binds EPC1
Reaction: EPC1 + E2F6:TFDP1 → E2F6:TFDP1:EPC1
Compartment: nucleoplasm
Where:
  E2F6:TFDP1:EPC1 = complex of EPC1, E2F6:TFDP1
PMID: 15536069
Followed by: step 6

Reaction 6: E2F6:TFDP1:EPC1 binds the PRC2 complex
Reaction: PRC2 (EZH2) Core + E2F6:TFDP1:EPC1 → E2F6:TFDP1:EPC1:PRC2 (EZH2) core
Compartment: nucleoplasm
Where:
  PRC2 (EZH2) Core = complex of EZH2, RBBP7, EED, SUZ12
  E2F6:TFDP1:EPC1:PRC2 (EZH2) core = complex of PRC2 (EZH2) Core, E2F6:TFDP1:EPC1
PMID: 15536069

Reaction 7: E2F6 binds TFDP2
Reaction: E2F6 + TFDP2 → E2F6:TFDP2
Compartment: nucleoplasm
Where:
  E2F6:TFDP2 = complex of E2F6, TFDP2
PMID: 9689056, 9501179
Followed by: step 8

Reaction 8: E2F6 binds the PRC1 complex
Reaction: E2F6:(TFDP1,TFDP2) + PRC1 (BMI1,PCGF2:RYBP:RING1:PHC1,PHC3) → E2F6:(TFDP1,TFDP2):PRC1 (BMI1,PCGF2:RYBP:RING1:PHC1,PHC3)
Compartment: nucleoplasm
Where:
  E2F6:(TFDP1,TFDP2) = any of E2F6:TFDP1, E2F6:TFDP2
  PRC1 (BMI1,PCGF2:RYBP:RING1:PHC1,PHC3) = complex of RING1, PHC1,PHC3, BMI1,PCGF2, RYBP
  PHC1,PHC3 = any of PHC1, PHC3
  BMI1,PCGF2 = any of BMI1, PCGF2
  E2F6:(TFDP1,TFDP2):PRC1 (BMI1,PCGF2:RYBP:RING1:PHC1,PHC3) = complex of E2F6:(TFDP1,TFDP2), PRC1 (BMI1,PCGF2:RYBP:RING1:PHC1,PHC3)
PMID: 11171983, 17001316

Reaction 9: CHEK1 phosphorylates E2F6
Reaction: ATP + E2F6 → ADP + phospho-E2F6
Compartment: nucleoplasm
Catalysed by: p-S317,S345-CHEK1, protein serine/threonine kinase activity (EC 2.7.11.-)
Where:
  phospho-E2F6: with O-phospho-L-serine at 12
  p-S317,S345-CHEK1: with O-phospho-L-serine at 317, O-phospho-L-serine at 345
PMID: 23954429, 27160911

Reaction 10: E2F6 forms the PRC1L4 complex
Reaction: L3MBTL2 + CBX3 + RING1,RNF2 + PCGF6 + E2F6 → PRC1L4
Compartment: nucleoplasm
Where:
  PRC1L4 = complex of L3MBTL2, CBX3, RING1,RNF2, PCGF6, E2F6
PMID: 21596310

Participating genes (24): BMI1, CBX3, CHEK1, E2F6, EED, EHMT1, EHMT2, EPC1, EZH2, L3MBTL2, MAX, MGA, PCGF2, PCGF6, PHC1, PHC3, RBBP7, RING1, RNF2, RYBP, SUZ12, TFDP1, TFDP2, YAF2